7-cyano-7-deazaguanine biosynthesis in Rhodoferax aquaticus

Class: Purine metabolism. Proteins placed by automatic annotation (unreviewed entries).

Member: 6-carboxytetrahydropterin synthase (EC 4.1.2.50). Genes: EXZ61_06070 (A0A515EMA4)
  7,8-dihydroneopterin 3'-triphosphate + H2O = 6-carboxy-5,6,7,8-tetrahydropterin + triphosphate + acetaldehyde + 2 H(+) [RHEA:27966]
Member: 7-carboxy-7-deazaguanine synthase (EC 4.3.99.3). Genes: queE (EXZ61_06075, A0A515EM89)
  6-carboxy-5,6,7,8-tetrahydropterin + H(+) = 7-carboxy-7-carbaguanine + NH4(+) [RHEA:27974]
Member: 7-cyano-7-deazaguanine synthase (EC 6.3.4.20). Genes: queC (EXZ61_17020, A0A515ESU8)
  7-carboxy-7-carbaguanine + NH4(+) + 2 ATP = 7-cyano-7-carbaguanine + 2 AMP + 2 diphosphate + 2 H(+) [RHEA:27982]
